Pathway: alpha-Linolenic acid metabolism - Arcticibacterium luteifluviistationis
KEGG pathway als00592
Organism: Arcticibacterium luteifluviistationis (Prokaryotes > Bacteria > Bacteroidota > Arcticibacterium)
The steps and any description are KEGG's general ones. This genome's genes are matched to them by orthology.
Class: Metabolism > Lipid metabolism

Reactions
  OPC8-CoA => trans-2-Enoyl-OPC8-CoA. OPC8-CoA + FAD <=> trans-2-Enoyl-OPC8-CoA + FADH2 (R07888, EC 1.3.3.6). Catalysed by acyl-CoA oxidase: DJ013_21460.
  3-Oxo-OPC8-CoA => OPC6-CoA. OPC6-CoA + Acetyl-CoA <=> CoA + 3-Oxo-OPC8-CoA (R07891, EC 2.3.1.16). Catalysed by acetyl-CoA acyltransferase: DJ013_15475.
  OPC6-CoA => trans-2-Enoyl-OPC6-CoA. OPC6-CoA + FAD <=> trans-2-Enoyl-OPC6-CoA + FADH2 (R07892, EC 1.3.3.6). Catalysed by acyl-CoA oxidase: DJ013_21460.
  3-Oxo-OPC6-CoA => OPC4-CoA. OPC4-CoA + Acetyl-CoA <=> CoA + 3-Oxo-OPC6-CoA (R07895, EC 2.3.1.16). Catalysed by acetyl-CoA acyltransferase: DJ013_15475.
  OPC4-CoA => trans-2-Enoyl-OPC4-CoA. OPC4-CoA + FAD <=> trans-2-Enoyl-OPC4-CoA + FADH2 (R07896, EC 1.3.3.6). Catalysed by acyl-CoA oxidase: DJ013_21460.
  3-Oxo-OPC4-CoA => (+)-7-Isojasmonic acid CoA. (+)-7-Isojasmonic acid CoA + Acetyl-CoA <=> CoA + 3-Oxo-OPC4-CoA (R07899, EC 2.3.1.16). Catalysed by acetyl-CoA acyltransferase: DJ013_15475.
